MUC6: predicted functional interactions
Reactome functional interaction network. Organism: Homo sapiens.

MUC6 has a predicted functional interaction (classifier score) with MUC2 (0.91), MUC4 (0.88).